Vitamin A metabolism in Eggerthella lenta CC75D52
Subsystem of AGORA2 Eggerthella lenta CC75D52, a genome-scale metabolic model of Eggerthella lenta CC75D52, version 2.01. It holds 3 reactions and 4 genes.

reaction | equation | compartment | EC | gene rule | PMID
HMR_6671: Long-Chain-Alcohol O-Fatty-Acyltransferase | Palmitoyl-CoA (n-C16:0CoA) + 11-cis-retinol <=> 11-Cis-Retinyl-Palmitate + CoA | cytosol | 2.3.1.75, 2.3.1.76, 2.3.1.135 | Eggerthella_lenta_CC75D52.CDS.1880 or Eggerthella_lenta_CC75D52.CDS.1880_CDS | -
RDH1: Retinol Dehydrogenase (All-Trans) | NAD+ + All-trans-Retinol <=> H+ + NADH + All-trans-Retinal | cytosol | 1.1.1.1, 1.1.1.105 | Eggerthella_lenta_CC75D52.CDS.136_CDS or Eggerthella_lenta_CC75D52.CDS.136 | -
RTNLAT: Acyl-CoA:retinol O-acyltransferase | Acyl coenzyme A + All-trans-Retinol <=> Retinyl Ester + CoA + H+ | cytosol | - | Eggerthella_lenta_CC75D52.CDS.1880_CDS or Eggerthella_lenta_CC75D52.CDS.1880 | -

Genes: Eggerthella_lenta_CC75D52.CDS.1880, Eggerthella_lenta_CC75D52.CDS.1880_CDS, Eggerthella_lenta_CC75D52.CDS.136_CDS, Eggerthella_lenta_CC75D52.CDS.136